Organism: Rouxiella badensis. Proteins placed by automatic annotation (unreviewed entries).

Sub-pathway: sulfite from sulfate
Step 1 of 3: sulfate adenylyltransferase (EC 2.7.7.4). Genes: cysD (BS640_02320, A0A1X0WKL5), cysN (BS640_02325, A0A1X0WKR3)
  sulfate + ATP + H(+) = adenosine 5'-phosphosulfate + diphosphate [RHEA:18133]
Step 2 of 3: adenylyl-sulfate kinase (EC 2.7.1.25). Genes: cysC (BS640_02330, A0A1X0WKN0)
  adenosine 5'-phosphosulfate + ATP = 3'-phosphoadenylyl sulfate + ADP + H(+) [RHEA:24152]
Step 3 of 3: phosphoadenylyl-sulfate reductase (thioredoxin) (EC 1.8.4.8). Genes: cysH (BS640_02305, A0A1X0WKM8)
  [thioredoxin]-disulfide + sulfite + adenosine 3',5'-bisphosphate + 2 H(+) = [thioredoxin]-dithiol + 3'-phosphoadenylyl sulfate [RHEA:11724]

Sub-pathway: hydrogen sulfide from sulfite (NADPH route)
Step 1 of 1: assimilatory sulfite reductase (NADPH) (EC 1.8.1.2). Genes: cysJ (BS640_02295, A0A1X0WKL1), cysI (BS640_02300, A0A1X0WKL9)
  hydrogen sulfide + 3 NADP(+) + 3 H2O = sulfite + 3 NADPH + 4 H(+) [RHEA:13801]

Pathway: hydrogen sulfide biosynthesis (sulfur metabolism) in Rouxiella badensis.
